Dimethylallyl diphosphate biosynthesis in Virgisporangium ochraceum

Class: Isoprenoid biosynthesis. Proteins placed by automatic annotation (unreviewed entries).

Sub-pathway: dimethylallyl diphosphate from (2E)-4-hydroxy-3-methylbutenyl diphosphate
Step 1 of 1: 4-hydroxy-3-methylbut-2-enyl diphosphate reductase (EC 1.17.7.4). Genes: ispH2 (Voc01_097300, A0A8J4A5X3), ispH (Voc01_051870, A0A8J4ECA0)
  dimethylallyl diphosphate + 2 oxidized [2Fe-2S]-[ferredoxin] + H2O = (2E)-4-hydroxy-3-methylbut-2-enyl diphosphate + 2 reduced [2Fe-2S]-[ferredoxin] + 2 H(+) [RHEA:24825]
  isopentenyl diphosphate + 2 oxidized [2Fe-2S]-[ferredoxin] + H2O = (2E)-4-hydroxy-3-methylbut-2-enyl diphosphate + 2 reduced [2Fe-2S]-[ferredoxin] + 2 H(+) [RHEA:24488]

Sub-pathway: dimethylallyl diphosphate from isopentenyl diphosphate
Step 1 of 1: isopentenyl-diphosphate Delta-isomerase (EC 5.3.3.2). Genes: idi (Voc01_009590, A0A8J4EBP2)
  isopentenyl diphosphate = dimethylallyl diphosphate [RHEA:23284]
